A KEGG organism pathway
Organism: Methanobrevibacter arboriphilus (Prokaryotes > Archaea > Methanobacteriota > Methanobrevibacter)
Derived from the reference map by orthology, which does not show that the pathway is active here.
Only part of this genome's gene assignments is listed here.

Genes
* MarbSA_03090: proteasome endopeptidase complex,subunit alpha [K03432; EC 3.4.25.1]
* MarbSA_15010: proteasome subunit beta [K03433; EC 3.4.25.1]

Name of this pathway: Proteasome - Methanobrevibacter arboriphilus
KEGG pathway maro03050
Class: Genetic Information Processing > Folding, sorting and degradation
